Aminoacyl-tRNA biosynthesis - Paracoccus ferrooxidans
KEGG pathway pfeo00970
Organism: Paracoccus ferrooxidans (Prokaryotes > Bacteria > Alphaproteobacteria > Paracoccus)
Derived from the reference map by orthology, which does not show that the pathway is active here.
Class: Genetic Information Processing > Translation

[Reactions]
* L-Tyrosine => L-Tyrosyl-tRNA(Tyr). ATP + L-Tyrosine + tRNA(Tyr) <=> AMP + Diphosphate + L-Tyrosyl-tRNA(Tyr) (R02918, EC 6.1.1.1). Catalysed by tyrosyl-tRNA synthetase: E3U26_19835.
* L-Alanine => L-Alanyl-tRNA. ATP + L-Alanine + tRNA(Ala) <=> AMP + Diphosphate + L-Alanyl-tRNA (R03038, EC 6.1.1.7). Catalysed by alanyl-tRNA synthetase: alaS (E3U26_10615).
* L-Arginine => L-Arginyl-tRNA(Arg). ATP + L-Arginine + tRNA(Arg) <=> AMP + Diphosphate + L-Arginyl-tRNA(Arg) (R03646, EC 6.1.1.19). Catalysed by arginyl-tRNA synthetase: E3U26_20090.
* L-Asparaginyl-tRNA(Asn) => L-Aspartyl-tRNA(Asn). L-Asparaginyl-tRNA(Asn) + L-Glutamate + Orthophosphate + ADP <=> L-Aspartyl-tRNA(Asn) + L-Glutamine + ATP + H2O (R04212, EC 6.3.5.6). Catalysed by aspartyl-tRNA(Asn)/glutamyl-tRNA(Gln) amidotransferase subunit A: E3U26_09005, gatA (E3U26_10505), E3U26_13145; aspartyl-tRNA(Asn)/glutamyl-tRNA(Gln) amidotransferase subunit B: gatB (E3U26_19770); aspartyl-tRNA(Asn)/glutamyl-tRNA(Gln) amidotransferase subunit C: gatC (E3U26_10500).
* L-Cysteine => L-Cysteinyl-tRNA(Cys). ATP + L-Cysteine + tRNA(Cys) <=> AMP + Diphosphate + L-Cysteinyl-tRNA(Cys) (R03650, EC 6.1.1.16). Catalysed by cysteinyl-tRNA synthetase: E3U26_21765.
* Glutaminyl-tRNA => L-Glutamyl-tRNA(Gln). Glutaminyl-tRNA + L-Glutamate + Orthophosphate + ADP <=> L-Glutamyl-tRNA(Gln) + L-Glutamine + ATP + H2O (R03905, EC 6.3.5.7). Catalysed by aspartyl-tRNA(Asn)/glutamyl-tRNA(Gln) amidotransferase subunit A: E3U26_09005, gatA, E3U26_13145; aspartyl-tRNA(Asn)/glutamyl-tRNA(Gln) amidotransferase subunit B: gatB; aspartyl-tRNA(Asn)/glutamyl-tRNA(Gln) amidotransferase subunit C: gatC.
* Glycine => Glycyl-tRNA(Gly). ATP + Glycine + tRNA(Gly) <=> AMP + Diphosphate + Glycyl-tRNA(Gly) (R03654, EC 6.1.1.14). Catalysed by glycyl-tRNA synthetase alpha chain: E3U26_10320; glycyl-tRNA synthetase beta chain: E3U26_10330.
* L-Histidine => L-Histidyl-tRNA(His). ATP + L-Histidine + tRNA(His) <=> AMP + Diphosphate + L-Histidyl-tRNA(His) (R03655, EC 6.1.1.21). Catalysed by histidyl-tRNA synthetase: E3U26_19820.
* L-Isoleucine => L-Isoleucyl-tRNA(Ile). ATP + L-Isoleucine + tRNA(Ile) <=> AMP + Diphosphate + L-Isoleucyl-tRNA(Ile) (R03656, EC 6.1.1.5). Catalysed by isoleucyl-tRNA synthetase: E3U26_04105.
* L-Leucine => L-Leucyl-tRNA. ATP + L-Leucine + tRNA(Leu) <=> AMP + Diphosphate + L-Leucyl-tRNA (R03657, EC 6.1.1.4). Catalysed by leucyl-tRNA synthetase: E3U26_08625.
* L-Lysine => L-Lysyl-tRNA. ATP + L-Lysine + tRNA(Lys) <=> AMP + Diphosphate + L-Lysyl-tRNA (R03658, EC 6.1.1.6). Catalysed by lysyl-tRNA synthetase, class I: E3U26_03110.
* L-Methionine => L-Methionyl-tRNA. ATP + L-Methionine + tRNA(Met) <=> AMP + Diphosphate + L-Methionyl-tRNA (R03659, EC 6.1.1.10). Catalysed by methionyl-tRNA synthetase: E3U26_04565.
* L-Methionyl-tRNA + 10-Formyltetrahydrofolate <=> Tetrahydrofolate + N-Formylmethionyl-tRNA (R03940, EC 2.1.2.9). Catalysed by methionyl-tRNA formyltransferase: E3U26_10830.
* L-Phenylalanine => L-Phenylalanyl-tRNA(Phe). ATP + L-Phenylalanine + tRNA(Phe) <=> AMP + Diphosphate + L-Phenylalanyl-tRNA(Phe) (R03660, EC 6.1.1.20). Catalysed by phenylalanyl-tRNA synthetase alpha chain: pheS (E3U26_05730); phenylalanyl-tRNA synthetase beta chain: E3U26_05715.
* L-Proline => L-Prolyl-tRNA(Pro). ATP + L-Proline + tRNA(Pro) <=> AMP + Diphosphate + L-Prolyl-tRNA(Pro) (R03661, EC 6.1.1.15). Catalysed by prolyl-tRNA synthetase: E3U26_21210.
* L-Serine => L-Seryl-tRNA(Ser). ATP + L-Serine + tRNA(Ser) <=> AMP + Diphosphate + L-Seryl-tRNA(Ser) (R03662, EC 6.1.1.11). Catalysed by seryl-tRNA synthetase: serS (E3U26_06520).
* L-Threonine => L-Threonyl-tRNA(Thr). ATP + L-Threonine + tRNA(Thr) <=> AMP + Diphosphate + L-Threonyl-tRNA(Thr) (R03663, EC 6.1.1.3). Catalysed by threonyl-tRNA synthetase: thrS (E3U26_03805).
* L-Tryptophan => L-Tryptophanyl-tRNA(Trp). ATP + L-Tryptophan + tRNA(Trp) <=> AMP + Diphosphate + L-Tryptophanyl-tRNA(Trp) (R03664, EC 6.1.1.2). Catalysed by tryptophanyl-tRNA synthetase: trpS (E3U26_21600).
* L-Valine => L-Valyl-tRNA(Val). ATP + L-Valine + tRNA(Val) <=> AMP + Diphosphate + L-Valyl-tRNA(Val) (R03665, EC 6.1.1.9). Catalysed by valyl-tRNA synthetase: E3U26_06085.
* L-Aspartate => L-Aspartyl-tRNA(Asp). tRNA(Asp) + L-Aspartate + ATP <=> L-Aspartyl-tRNA(Asp) + Diphosphate + AMP (R05577, EC 6.1.1.12). Catalysed by aspartyl-tRNA synthetase: aspS (E3U26_11280).
* L-Glutamate => L-Glutamyl-tRNA(Glu). tRNA(Glu) + L-Glutamate + ATP <=> L-Glutamyl-tRNA(Glu) + Diphosphate + AMP (R05578, EC 6.1.1.17). Catalysed by glutamyl-tRNA synthetase: E3U26_11955, E3U26_23550.
* L-Serine => L-Seryl-tRNA(Sec). ATP + L-Serine + tRNA(Sec) <=> AMP + Diphosphate + L-Seryl-tRNA(Sec) (R08218, EC 6.1.1.11). Catalysed by seryl-tRNA synthetase: serS.
* L-Seryl-tRNA(Sec) => L-Selenocysteinyl-tRNA(Sec). L-Seryl-tRNA(Sec) + Selenophosphoric acid <=> L-Selenocysteinyl-tRNA(Sec) + Orthophosphate (R08219, EC 2.9.1.1). Catalysed by L-seryl-tRNA(Ser) seleniumtransferase: selA (E3U26_23305).

[Other genes on the map]
* E3U26_01970: tRNA-Asn [K14220]
* E3U26_19850: tRNA-Asp [K14221]
* E3U26_08330: tRNA-Sec [K14238]
